EMBL GEMs Pustulibacterium marinum CGMCC 1 12333: Tyrosine, Tryptophan, and Phenylalanine Metabolism
Organism: Pustulibacterium marinum CGMCC 1 12333
21 reactions and 20 genes.
The model file names no subsystems; reactions are grouped by the subsystem or pathway that their identifiers have in BiGG, VMH, KEGG or MetaCyc, so a group may be only a fragment of its pathway.

- D-Erythrose 4-phosphate + H2O + Phosphoenolpyruvate -> 2-Dehydro-3-deoxy-D-arabino-heptonate 7-phosphate + Phosphate in the cytosol. 3-deoxy-D-arabino-heptulosonate 7-phosphate synthetase (EC 2.5.1.54), encoded by WP_093024784.1.
- 2-Dehydro-3-deoxy-D-arabino-heptonate 7-phosphate -> 3-Dehydroquinate + Phosphate in the cytosol. 3-dehydroquinate synthase (EC 4.2.3.4), encoded by WP_093023761.1 or WP_093026259.1.
- 3-Dehydroquinate -> 3-Dehydroshikimate + H2O in the cytosol. 3-dehydroquinate dehydratase, irreversible (EC 4.2.1.10), encoded by WP_093023715.1.
- 3-Dehydroshikimate + H+ + NADPH <-> NADP+ + Shikimate in the cytosol. Shikimate dehydrogenase (EC 1.1.1.282), encoded by WP_093024409.1 or WP_093025427.1.
- ATP + Shikimate -> ADP + H+ + Shikimate 5-phosphate in the cytosol. Shikimate kinase (EC 2.7.1.71), encoded by WP_093023761.1.
- Phosphoenolpyruvate + Shikimate 5-phosphate <-> 5-O-(1-Carboxyvinyl)-3-phosphoshikimate + Phosphate in the cytosol. 3-phosphoshikimate 1-carboxyvinyltransferase (EC 2.5.1.19), encoded by WP_093024768.1.
- 5-O-(1-Carboxyvinyl)-3-phosphoshikimate -> Chorismate + Phosphate in the cytosol. Chorismate synthase (EC 4.2.3.5), encoded by WP_093026170.1.
- Chorismate + L-Glutamine -> Anthranilate + L-Glutamate + H+ + Pyruvate in the cytosol. Anthranilate synthase (EC 4.1.3.27), encoded by WP_093025628.1 or WP_093025667.1 or (WP_093025629.1 and WP_093025667.1).
- Anthranilate + 5-Phospho-alpha-D-ribose 1-diphosphate -> Diphosphate + N-(5-Phospho-D-ribosyl)anthranilate in the cytosol. Anthranilate phosphoribosyltransferase (EC 2.4.2.18), encoded by WP_093025628.1 or WP_093025667.1.
- N-(5-Phospho-D-ribosyl)anthranilate -> 1-(2-Carboxyphenylamino)-1-deoxy-D-ribulose 5-phosphate in the cytosol. Phosphoribosylanthranilate isomerase (irreversible) (EC 5.3.1.24), encoded by WP_093025626.1.
- 1-(2-Carboxyphenylamino)-1-deoxy-D-ribulose 5-phosphate + H+ -> C'-(3-Indolyl)-glycerol 3-phosphate + CO2 + H2O in the cytosol. Indole-3-glycerol-phosphate synthase (EC 4.1.1.48), encoded by WP_093025626.1 or WP_093025627.1.
- C'-(3-Indolyl)-glycerol 3-phosphate + L-Serine -> Glyceraldehyde 3-phosphate + H2O + L-Tryptophan in the cytosol. Tryptophan synthase (indoleglycerol phosphate) (EC 4.2.1.20), encoded by WP_093025624.1.
- C'-(3-Indolyl)-glycerol 3-phosphate -> Glyceraldehyde 3-phosphate + Indole in the cytosol. Tryptophan synthase (indoleglycerol phosphate) (EC 4.2.1.20), encoded by WP_093025624.1.
- Indole + L-Serine -> H2O + L-Tryptophan in the cytosol. Tryptophan synthase (indole) (EC 4.2.1.20), encoded by WP_093025625.1.
- 2-Oxoglutarate + L-Phenylalanine <-> L-Glutamate + Phenylpyruvate in the cytosol. Phenylalanine transaminase (EC 2.6.1.9), encoded by WP_093023903.1 or WP_093024454.1 or WP_093024786.1.
- 2-Oxoglutarate + L-Tyrosine <-> 3-(4-Hydroxyphenyl)pyruvate + L-Glutamate in the cytosol. Tyrosine transaminase (EC 2.6.1.1, 2.6.1.5, 2.6.1.57), encoded by WP_093023903.1 or WP_093024454.1 or WP_093024786.1.
- CoA + Phenylpyruvate + Ferredoxin (oxidized form 4:2) <-> CO2 + H+ + Phenylacetyl-CoA + Ferredoxin (reduced form 4:2) in the cytosol. Indolepyruvate ferredoxin oxidoreductase (phenylpyvurate), no gene assigned.
- CoA + Indolepyruvate + Ferredoxin (oxidized form 4:2) <-> CO2 + H+ + Ferredoxin (reduced form 4:2) + S-2-(indol-3-yl)acetyl-CoA in the cytosol. Indolepyruvate ferredoxin oxidoreductase, no gene assigned.
- Chorismate -> Prephenate in the cytosol. Chorismate mutase (EC 5.4.99.5), encoded by WP_093024784.1 or WP_093024787.1.
- NAD+ + Prephenate -> 3-(4-Hydroxyphenyl)pyruvate + CO2 + NADH in the cytosol. Prephenate dehydrogenase (EC 1.3.1.12), encoded by WP_093024785.1.
- H+ + Prephenate -> CO2 + H2O + Phenylpyruvate in the cytosol. Prephenate dehydratase (EC 4.2.1.91), encoded by WP_093024787.1.

Genes: WP_093025628.1, WP_093025667.1, WP_093025629.1, WP_093024784.1, WP_093024787.1, WP_093026170.1, WP_093023761.1, WP_093026259.1, WP_093023715.1, WP_093025626.1, WP_093025627.1, WP_093023903.1, WP_093024454.1, WP_093024786.1, WP_093024785.1, WP_093024768.1, WP_093024409.1, WP_093025427.1, WP_093025624.1, WP_093025625.1